Cell cycle organisation > mitosis and meiosis > metaphase to anaphase transition > Anaphase-Promoting Complex/Cyclosome (APC/C)-dependent ubiquitination > APC/C E3 ubiquitin protein ligase complex > catalytic core subcomplex > scaffold component APC2
Helianthus annuus, MapMan bin assignment (PLAZA 5.0)

Identifier: 13.3.3.1.1.3.1
Parent bin: Cell cycle organisation > mitosis and meiosis > metaphase to anaphase transition > Anaphase-Promoting Complex/Cyclosome (APC/C)-dependent ubiquitination > APC/C E3 ubiquitin protein ligase complex > catalytic core subcomplex

Genes assigned to this bin (1):
- HanXRQChr12g0362121
